Organism: Lachnellula willkommii. Proteins placed by automatic annotation (unreviewed entries).

Member: gluconokinase (EC 2.7.1.12). Genes: SPAC4G9.12 (LAWI1_G003767, A0A559MB49), nps10_2 (LAWI1_G002855, A0A559MFG9)
  D-gluconate + ATP = 6-phospho-D-gluconate + ADP + H(+) [RHEA:19433]

Pathway: D-gluconate degradation (carbohydrate acid metabolism) in Lachnellula willkommii.
